# Nitrogen metabolism - Prescottella defluvii
KEGG pathway pdef00910
Organism: Prescottella defluvii (Prokaryotes > Bacteria > Actinomycetota > Prescottella)
Genes are placed on KEGG's reference pathway by orthology. The organism may not use every step.
Only part of this genome's gene assignments is listed here.
Class: Metabolism > Energy metabolism

## Reactions
- Nitrate <=> Nitrite. Nitrite + Acceptor + H2O <=> Nitrate + Reduced acceptor (R00798, EC 1.7.99.-). Catalysed by assimilatory nitrate reductase electron transfer subunit: P9209_12230.
- Ammonia => L-Glutamine. ATP + L-Glutamate + Ammonia <=> ADP + Orthophosphate + L-Glutamine (R00253, EC 6.3.1.2). Catalysed by glutamine synthetase: P9209_07120.
- L-Glutamate <=> Ammonia. L-Glutamate + NAD+ + H2O <=> 2-Oxoglutarate + Ammonia + NADH + H+ (R00243, EC 1.4.1.2, 1.4.1.3). Catalysed by glutamate dehydrogenase (NAD(P)+): P9209_07195; glutamate dehydrogenase: P9209_06845.
- L-Glutamate <=> Ammonia. L-Glutamate + NADP+ + H2O <=> 2-Oxoglutarate + Ammonia + NADPH + H+ (R00248, EC 1.4.1.13, 1.4.1.3). Catalysed by glutamate dehydrogenase (NAD(P)+): P9209_07195; glutamate synthase (NADPH) small chain: P9209_03260, P9209_17565.
- L-Glutamine => L-Glutamate. 2 L-Glutamate + NADP+ <=> L-Glutamine + 2-Oxoglutarate + NADPH + H+ (R00114, EC 1.4.1.13). Catalysed by glutamate synthase (NADPH) small chain: P9209_03260, P9209_17565.
- CO2 => HCO3-. HCO3- + H+ <=> CO2 + H2O (R10092, EC 4.2.1.1). Catalysed by carbonic anhydrase: P9209_07015, P9209_29275, P9209_29495.
- HCO3- + Cyanate => Carbamate. Cyanate + H+ + HCO3- <=> CO2 + Carbamate (R03546, EC 4.2.1.104). Catalysed by cyanate lyase: cynS (P9209_29270).
- Formamide => Ammonia + Formate. Formamide + H2O <=> Formate + Ammonia (R00524, EC 3.5.1.49). Catalysed by formamidase: P9209_23335.
- Nitrile => Ammonia. Nitrile + 2 H2O <=> Carboxylate + Ammonia (R00540, EC 3.5.5.1). Catalysed by nitrilase: P9209_07690.
- Nitroalkane => Nitrite. Nitroalkane + H2O + Oxygen <=> Aldehyde + Nitrite + Hydrogen peroxide (R10388, EC 1.7.3.1). Catalysed by nitroalkane oxidase: P9209_06210.
- Nitroalkane => Nitrite. Nitroalkane + H2O + Oxygen <=> Ketone + Nitrite + Hydrogen peroxide (R10389, EC 1.7.3.1). Catalysed by nitroalkane oxidase: P9209_06210.
